EMBL GEMs Streptomyces albidoflavus NRRL B 1271: Pyrimidine metabolism
Organism: Streptomyces albidoflavus NRRL B 1271
4 reactions and 3 genes.
The model file names no subsystems; reactions are grouped by the subsystem or pathway that their identifiers have in BiGG, VMH, KEGG or MetaCyc, so a group may be only a fragment of its pathway.

- CTP + H+ + H2O -> Ammonium + UTP in the cytosol. DCTP deaminase (EC 3.5.4.13), encoded by dcd [WP_003949246_1].
- Cytidine + ITP -> CMP + H+ + IDP in the cytosol. ITP:cytidine 5'-phosphotransferase (EC 2.7.1.48), encoded by upp [WP_030305209_1].
- DUMP + H+ + 5,10-Methylenetetrahydrofolate + NADPH -> DTMP + NADP+ + 5,6,7,8-Tetrahydrofolate in the cytosol. Thymidylate synthase (FAD dependent) (EC 2.1.1.148), encoded by thyX [WP_030310570_1].
- ITP + Uridine -> H+ + IDP + UMP in the cytosol. Uridine kinase (ITP:Uridine) (EC 2.7.1.48), encoded by upp [WP_030305209_1].